Thiamine diphosphate biosynthesis in Neomoorella humiferrea

Class: Cofactor biosynthesis. Proteins placed by automatic annotation (unreviewed entries).

Sub-pathway: 4-methyl-5-(2-phosphoethyl)-thiazole from 5-(2-hydroxyethyl)-4-methylthiazole
Step 1 of 1: hydroxyethylthiazole kinase (EC 2.7.1.50). Genes: thiM (MOHU_04460, A0A2T0AW72)
  5-(2-hydroxyethyl)-4-methylthiazole + ATP = 4-methyl-5-(2-phosphooxyethyl)-thiazole + ADP + H(+) [RHEA:24212]

Sub-pathway: thiamine phosphate from 4-amino-2-methyl-5-diphosphomethylpyrimidine and 4-methyl-5-(2-phosphoethyl)-thiazole
Step 1 of 1: thiamine phosphate synthase (EC 2.5.1.3). Genes: tenI (MOHU_04830, A0A2T0AW93)
  2-[(2R,5Z)-2-carboxy-4-methylthiazol-5(2H)-ylidene]ethyl phosphate + 4-amino-2-methyl-5-(diphosphooxymethyl)pyrimidine + 2 H(+) = thiamine phosphate + CO2 + diphosphate [RHEA:47844]
  4-methyl-5-(2-phosphooxyethyl)-thiazole + 4-amino-2-methyl-5-(diphosphooxymethyl)pyrimidine + H(+) = thiamine phosphate + diphosphate [RHEA:22328]
  2-(2-carboxy-4-methylthiazol-5-yl)ethyl phosphate + 4-amino-2-methyl-5-(diphosphooxymethyl)pyrimidine + 2 H(+) = thiamine phosphate + CO2 + diphosphate [RHEA:47848]
Step 1 of 1: thiamine phosphate synthase (EC 2.5.1.3). Genes: thiE (MOHU_26560, A0A2T0AJY9)
  2-(2-carboxy-4-methylthiazol-5-yl)ethyl phosphate + 4-amino-2-methyl-5-(diphosphooxymethyl)pyrimidine + 2 H(+) = thiamine phosphate + CO2 + diphosphate [RHEA:47848]
  4-methyl-5-(2-phosphooxyethyl)-thiazole + 4-amino-2-methyl-5-(diphosphooxymethyl)pyrimidine + H(+) = thiamine phosphate + diphosphate [RHEA:22328]
  2-[(2R,5Z)-2-carboxy-4-methylthiazol-5(2H)-ylidene]ethyl phosphate + 4-amino-2-methyl-5-(diphosphooxymethyl)pyrimidine + 2 H(+) = thiamine phosphate + CO2 + diphosphate [RHEA:47844]

Sub-pathway: thiamine diphosphate from thiamine phosphate
Step 1 of 1: thiamine-phosphate kinase (EC 2.7.4.16). Genes: thiL (MOHU_03190, A0A2T0AXL2)
  thiamine phosphate + ATP = thiamine diphosphate + ADP [RHEA:15913]

Not placed at a step:
Member: tRNA uracil 4-sulfurtransferase (EC 2.8.1.4). Genes: thiI (MOHU_12840, A0A2T0ASH5)
  [ThiI sulfur-carrier protein]-S-sulfanyl-L-cysteine + a uridine in tRNA + 2 reduced [2Fe-2S]-[ferredoxin] + ATP + H(+) = [ThiI sulfur-carrier protein]-L-cysteine + a 4-thiouridine in tRNA + 2 oxidized [2Fe-2S]-[ferredoxin] + AMP + diphosphate [RHEA:24176]
  [ThiS sulfur-carrier protein]-C-terminal Gly-Gly-AMP + S-sulfanyl-L-cysteinyl-[cysteine desulfurase] + AH2 = [ThiS sulfur-carrier protein]-C-terminal-Gly-aminoethanethioate + L-cysteinyl-[cysteine desulfurase] + A + AMP + 2 H(+) [RHEA:43340]
Member: phosphomethylpyrimidine synthase (EC 4.1.99.17). Genes: thiC (MOHU_04440, A0A2T0AW24)
  5-amino-1-(5-phospho-beta-D-ribosyl)imidazole + S-adenosyl-L-methionine = 4-amino-2-methyl-5-(phosphooxymethyl)pyrimidine + CO + 5'-deoxyadenosine + formate + L-methionine + 3 H(+) [RHEA:24840]
Member: thiazole synthase (EC 2.8.1.10). Genes: thiG (MOHU_04810, A0A2T0AW95)
  [ThiS sulfur-carrier protein]-C-terminal-Gly-aminoethanethioate + 2-iminoacetate + 1-deoxy-D-xylulose 5-phosphate = [ThiS sulfur-carrier protein]-C-terminal Gly-Gly + 2-[(2R,5Z)-2-carboxy-4-methylthiazol-5(2H)-ylidene]ethyl phosphate + 2 H2O + H(+) [RHEA:26297]
